Organism: Tripterygium wilfordii
Source: MapMan bin assignment (PLAZA 5.0)

Subgroup 1 (6):
TWI09G1197, TWI09G1432, TWI38G0550, TWI63G0973, TWI73G0785, TWI73G0860

Hydrolysis activating (3):
TWI12G0760, TWI18G0569, TWI56G0812

Recycling (11):
TWI12G1275, TWI14G1096, TWI15G1079, TWI23G0788, TWI31G0483, TWI56G0710, TWI63G0088, TWI74G0601, TWI75G0256, TWI77G0650, TWI81G0305

Subgroup 4 (2):
TWI75G0041, TWI36G0808

Kinase (2):
TWI15G0158 TWI15G0580

Kinase co-activator (1):
TWI60G0900

Kinase regulator (1):
TWI60G0289

MapMan bin: Protein biosynthesis > translation initiation > Pre-Initiation Complex (PIC) module > eIF2 Met-tRNA binding factor activity
Identifier: 17.4.1.2
Parent bin: Protein biosynthesis > translation initiation > Pre-Initiation Complex (PIC) module
Child terms with annotated genes: Protein biosynthesis > translation initiation > Pre-Initiation Complex (PIC) module > eIF2 Met-tRNA binding factor activity > eIF2 Met-tRNA binding factor complex (6); Protein biosynthesis > translation initiation > Pre-Initiation Complex (PIC) module > eIF2 Met-tRNA binding factor activity > eIF2-GTP hydrolysis activating factor (eIF5) (3); Protein biosynthesis > translation initiation > Pre-Initiation Complex (PIC) module > eIF2 Met-tRNA binding factor activity > eIF2-GDP recycling complex (eIF2B) (11); Protein biosynthesis > translation initiation > Pre-Initiation Complex (PIC) module > eIF2 Met-tRNA binding factor activity > eIF2-regulatory factor (eIF5C) (2); Protein biosynthesis > translation initiation > Pre-Initiation Complex (PIC) module > eIF2 Met-tRNA binding factor activity > eIF2-alpha kinase (GCN2) (2); Protein biosynthesis > translation initiation > Pre-Initiation Complex (PIC) module > eIF2 Met-tRNA binding factor activity > eIF2-alpha kinase co-activator (ILITHYIA/GCN1) (1); Protein biosynthesis > translation initiation > Pre-Initiation Complex (PIC) module > eIF2 Met-tRNA binding factor activity > eIF2-alpha kinase regulator (GCN20) (1)
